EMBL GEMs Pseudoalteromonas byunsanensis JCM 12483: Glyoxylate Metabolism
Organism: Pseudoalteromonas byunsanensis JCM 12483
3 reactions and 2 genes.
The model file names no subsystems; reactions are grouped by the subsystem or pathway that their identifiers have in BiGG, VMH, KEGG or MetaCyc, so a group may be only a fragment of its pathway.

1. Glycerate kinase (GLYCK), EC 2.7.1.31
   ATP + (R)-Glycerate -> 3-Phospho-D-glycerate + ADP + H+  (cytosol)
   Genes: WP_070992397.1

2. Glycolate dehydrogenase (NAD) (GLYCLTDx), EC 1.1.1.79
   Glyoxylate + H+ + NADH -> Glycolate + NAD+  (cytosol)
   Genes: WP_070992579.1

3. Glycolate dehydrogenase (NADP) (GLYCLTDy), EC 1.1.1.79
   Glyoxylate + H+ + NADPH -> Glycolate + NADP+  (cytosol)
   Genes: WP_070992579.1